L-cysteine biosynthesis in Rudanella paleaurantiibacter

Class: Amino-acid biosynthesis. Proteins placed by automatic annotation (unreviewed entries).

Sub-pathway: L-cysteine from L-homocysteine and L-serine
Step 1 of 2: cystathionine beta-synthase (EC 4.2.1.22). Genes: F5984_16660 (A0A7J5TX97)
  L-homocysteine + L-serine = L,L-cystathionine + H2O [RHEA:10112]

Sub-pathway: L-cysteine from L-serine
Step 2 of 2: cysteine synthase (EC 2.5.1.47). Genes: cysM (F5984_08655, A0A7J5U3P7)
  O-acetyl-L-serine + hydrogen sulfide = L-cysteine + acetate [RHEA:14829]
